Pathway: Lipoic acid metabolism - Petrocella atlantisensis
KEGG pathway cbar00785
Organism: Petrocella atlantisensis (Prokaryotes > Bacteria > Clostridia > Petrocella)
Projected from a reference pathway through KEGG orthologs, so not all of it need apply to this organism.
Class: Metabolism > Metabolism of cofactors and vitamins

Lipoic acid biosynthesis, plants and bacteria, octanoyl-ACP => dihydrolipoyl-E2/H (module M00881, complete in this genome):
1. Octanoyl-[acp] => [Lipoyl-carrier protein E2]-N6-octanoyl-L-lysine. Octanoyl-[acp] + Lipoyl-carrier protein E2 <=> [Lipoyl-carrier protein E2]-N6-octanoyl-L-lysine + Acyl-carrier protein (R12427, EC 2.3.1.181). Catalysed by lipoyl(octanoyl) transferase: lipB (PATL70BA_2409).
2. [Lipoyl-carrier protein E2]-N6-octanoyl-L-lysine => Enzyme N6-(dihydrolipoyl)lysine. [Lipoyl-carrier protein E2]-N6-octanoyl-L-lysine + [Fe-S] cluster scaffold protein carrying a [4Fe-4S]2+ cluster + 2 S-Adenosyl-L-methionine + 2 Reduced [2Fe-2S] ferredoxin + 8 H+ <=> Enzyme N6-(dihydrolipoyl)lysine + [Fe-S] cluster scaffold protein + 2 Hydrogen sulfide + 4 Fe2+ + 2 L-Methionine + 2 5'-Deoxyadenosine + 2 Oxidized [2Fe-2S] ferredoxin (R12423, EC 2.8.1.8). Catalysed by lipoyl synthase: lipA (PATL70BA_2410), lipA (PATL70BA_3150).
3. From the substrate of step 1: Octanoyl-[acp] => [Glycine cleavage system H]-N6-octanoyl-L-lysine. Octanoyl-[acp] + Glycine cleavage system H <=> [Glycine cleavage system H]-N6-octanoyl-L-lysine + Acyl-carrier protein (R12428, EC 2.3.1.181). Catalysed by lipoyl(octanoyl) transferase: lipB.
4. [Glycine cleavage system H]-N6-octanoyl-L-lysine => Dihydrolipoylprotein. [Glycine cleavage system H]-N6-octanoyl-L-lysine + [Fe-S] cluster scaffold protein carrying a [4Fe-4S]2+ cluster + 2 S-Adenosyl-L-methionine + 2 Reduced [2Fe-2S] ferredoxin + 8 H+ <=> Dihydrolipoylprotein + [Fe-S] cluster scaffold protein + 2 Hydrogen sulfide + 4 Fe2+ + 2 L-Methionine + 2 5'-Deoxyadenosine + 2 Oxidized [2Fe-2S] ferredoxin (R12424, EC 2.8.1.8). Catalysed by lipoyl synthase: lipA.

Glycine cleavage system (module M00621, complete in this genome):
1. Glycine + Lipoylprotein <=> [Protein]-S8-aminomethyldihydrolipoyllysine + CO2 (R03425, EC 1.4.4.2). Catalysed by glycine cleavage system P protein (glycine dehydrogenase) subunit 1: gcvPA (PATL70BA_0158); glycine cleavage system P protein (glycine dehydrogenase) subunit 2: gcvPB (PATL70BA_0157).
2. [Protein]-S8-aminomethyldihydrolipoyllysine + Tetrahydrofolate <=> Dihydrolipoylprotein + 5,10-Methylenetetrahydrofolate + Ammonia (R04125, EC 2.1.2.10). Catalysed by glycine cleavage system T protein (aminomethyltransferase): gcvT (PATL70BA_0160).
3. Dihydrolipoylprotein <=> Lipoylprotein. Dihydrolipoylprotein + NAD+ <=> Lipoylprotein + NADH + H+ (R03815, EC 1.8.1.4). Catalysed by dihydrolipoyl dehydrogenase: lpdA (PATL70BA_0156), lpdA (PATL70BA_2412).
4. From the substrate of step 2: Glycine + Tetrahydrofolate => Ammonia + 5,10-Methylenetetrahydrofolate. Glycine + Tetrahydrofolate + NAD+ <=> 5,10-Methylenetetrahydrofolate + Ammonia + CO2 + NADH + H+ (R01221, EC 1.4.1.27). Catalysed by glycine cleavage system P protein (glycine dehydrogenase) subunit 1: gcvPA; glycine cleavage system P protein (glycine dehydrogenase) subunit 2: gcvPB; dihydrolipoyl dehydrogenase: lpdA; glycine cleavage system T protein (aminomethyltransferase): gcvT; glycine cleavage system H protein: gcvH (PATL70BA_0159).

Further reactions:
* [Dihydrolipoyllysine-residue acetyltransferase] S-acetyldihydrolipoyllysine => Acetyl-CoA + Enzyme N6-(dihydrolipoyl)lysine. Acetyl-CoA + Enzyme N6-(dihydrolipoyl)lysine <=> CoA + [Dihydrolipoyllysine-residue acetyltransferase] S-acetyldihydrolipoyllysine (R02569, EC 2.3.1.12). Catalysed by pyruvate dehydrogenase E2 component (dihydrolipoyllysine-residue acetyltransferase): PATL70BA_2411.
* Enzyme N6-(dihydrolipoyl)lysine <=> Enzyme N6-(lipoyl)lysine. Enzyme N6-(dihydrolipoyl)lysine + NAD+ <=> Enzyme N6-(lipoyl)lysine + NADH + H+ (R07618, EC 1.8.1.4). Catalysed by dihydrolipoyl dehydrogenase: lpdA.
* Links Thiamin diphosphate + 3-Methyl-2-oxobutanoic acid and 2-Methyl-1-hydroxypropyl-ThPP. 3-Methyl-2-oxobutanoic acid + Thiamin diphosphate <=> 2-Methyl-1-hydroxypropyl-ThPP + CO2 (R07599, EC 1.2.4.4). Catalysed by 2-oxoisovalerate dehydrogenase E1 component: PATL70BA_2413.
* Links 2-Methyl-1-hydroxypropyl-ThPP + Enzyme N6-(lipoyl)lysine and Thiamin diphosphate + [Dihydrolipoyllysine-residue (2-methylpropanoyl)transferase] S-(2-methylpropanoyl)dihydrolipoyllysine. 2-Methyl-1-hydroxypropyl-ThPP + Enzyme N6-(lipoyl)lysine <=> [Dihydrolipoyllysine-residue (2-methylpropanoyl)transferase] S-(2-methylpropanoyl)dihydrolipoyllysine + Thiamin diphosphate (R07600, EC 1.2.4.4). Catalysed by 2-oxoisovalerate dehydrogenase E1 component: PATL70BA_2413.
* Links Thiamin diphosphate + 4-Methyl-2-oxopentanoate and 3-Methyl-1-hydroxybutyl-ThPP. 4-Methyl-2-oxopentanoate + Thiamin diphosphate <=> 3-Methyl-1-hydroxybutyl-ThPP + CO2 (R07601, EC 1.2.4.4). Catalysed by 2-oxoisovalerate dehydrogenase E1 component: PATL70BA_2413.
* Links 3-Methyl-1-hydroxybutyl-ThPP + Enzyme N6-(lipoyl)lysine and Thiamin diphosphate + [Dihydrolipoyllysine-residue (2-methylpropanoyl)transferase] S-(3-methylbutanoyl)dihydrolipoyllysine. 3-Methyl-1-hydroxybutyl-ThPP + Enzyme N6-(lipoyl)lysine <=> [Dihydrolipoyllysine-residue (2-methylpropanoyl)transferase] S-(3-methylbutanoyl)dihydrolipoyllysine + Thiamin diphosphate (R07602, EC 1.2.4.4). Catalysed by 2-oxoisovalerate dehydrogenase E1 component: PATL70BA_2413.
* Links Thiamin diphosphate + (S)-3-Methyl-2-oxopentanoic acid and 2-Methyl-1-hydroxybutyl-ThPP. (S)-3-Methyl-2-oxopentanoic acid + Thiamin diphosphate <=> 2-Methyl-1-hydroxybutyl-ThPP + CO2 (R07603, EC 1.2.4.4). Catalysed by 2-oxoisovalerate dehydrogenase E1 component: PATL70BA_2413.
* Links 2-Methyl-1-hydroxybutyl-ThPP + Enzyme N6-(lipoyl)lysine and Thiamin diphosphate + [Dihydrolipoyllysine-residue (2-methylpropanoyl)transferase] S-(2-methylbutanoyl)dihydrolipoyllysine. 2-Methyl-1-hydroxybutyl-ThPP + Enzyme N6-(lipoyl)lysine <=> [Dihydrolipoyllysine-residue (2-methylpropanoyl)transferase] S-(2-methylbutanoyl)dihydrolipoyllysine + Thiamin diphosphate (R07604, EC 1.2.4.4). Catalysed by 2-oxoisovalerate dehydrogenase E1 component: PATL70BA_2413.

Modules complete in this genome:
* Glycine cleavage system (M00621)
* Pyruvate oxidation, pyruvate => acetyl-CoA (M00307)
* Lipoic acid biosynthesis, plants and bacteria, octanoyl-ACP => dihydrolipoyl-E2/H (M00881)
